Protein homeostasis > ubiquitin-proteasome system > ubiquitin-fold protein conjugation > ubiquitin conjugation (ubiquitylation) > ubiquitin-ligase E3 activities > HECT-type E3 ligase activities > monomeric E3 ubiquitin ligase (HECT)
Arabidopsis thaliana, MapMan bin assignment (PLAZA 5.0)

Identifier: 19.2.2.1.4.1.1
Parent bin: Protein homeostasis > ubiquitin-proteasome system > ubiquitin-fold protein conjugation > ubiquitin conjugation (ubiquitylation) > ubiquitin-ligase E3 activities > HECT-type E3 ligase activities

Genes assigned to this bin (7):
UPL1, KAK, UPL5, UPL2, UPL6, UPL4, UPL7
